(R)-mevalonate degradation in Polaribacter aquimarinus

Class: Metabolic intermediate metabolism. Proteins placed by automatic annotation (unreviewed entries).

Sub-pathway: (S)-3-hydroxy-3-methylglutaryl-CoA from (R)-mevalonate
Step 1 of 1: hydroxymethylglutaryl-CoA reductase (EC 1.1.1.88). Genes: DIS07_01885 (A0A2U2JEB9)
  (R)-mevalonate + 2 NAD(+) + CoA = (3S)-3-hydroxy-3-methylglutaryl-CoA + 2 NADH + 2 H(+) [RHEA:14833]
